# Biosynthesis of unsaturated fatty acids - Pasteurella aerogenes
KEGG pathway paet01040
Organism: Pasteurella aerogenes (Prokaryotes > Bacteria > other Gammaproteobacteria > unclassified Pasteurellaceae)
Derived from the reference map by orthology, which does not show that the pathway is active here.
Class: Metabolism > Lipid metabolism

[Reactions]
  Palmitoyl-CoA => Hexadecanoic acid. Palmitoyl-CoA + H2O <=> CoA + Hexadecanoic acid (R01274, EC 3.1.2.20, 3.1.2.-). Catalysed by acyl-CoA thioesterase II: tesB (NCTC13378_01057); acyl-CoA thioesterase: NCTC13378_01196.
